# Protein biosynthesis > translation initiation > Pre-Initiation Complex (PIC) module > eIF2 Met-tRNA binding factor activity > eIF2B GDP recycling complex

Organism: Solanum tuberosum
Source: MapMan bin assignment (Mercator4 v7, UniTato)

Protein biosynthesis > translation initiation > Pre-Initiation Complex (PIC) module > eIF2 Met-tRNA binding factor activity > eIF2B GDP recycling complex > component *(eIF2B-alpha) (1):
Soltu.DM.12G008860

Protein biosynthesis > translation initiation > Pre-Initiation Complex (PIC) module > eIF2 Met-tRNA binding factor activity > eIF2B GDP recycling complex > component *(eIF2B-beta) (2):
- Soltu.DM.09G027010
- Soltu.DM.11G008550

Protein biosynthesis > translation initiation > Pre-Initiation Complex (PIC) module > eIF2 Met-tRNA binding factor activity > eIF2B GDP recycling complex > component *(eIF2B-gamma) (1):
Soltu.DM.11G025080

Protein biosynthesis > translation initiation > Pre-Initiation Complex (PIC) module > eIF2 Met-tRNA binding factor activity > eIF2B GDP recycling complex > component *(eIF2B-delta) (2):
- Soltu.DM.02G030000
- Soltu.DM.12G012920

Protein biosynthesis > translation initiation > Pre-Initiation Complex (PIC) module > eIF2 Met-tRNA binding factor activity > eIF2B GDP recycling complex > component *(eIF2B-epsilon) (1):
Soltu.DM.01G037630

Identifier: 17.3.1.2.4
Parent bin: Protein biosynthesis > translation initiation > Pre-Initiation Complex (PIC) module > eIF2 Met-tRNA binding factor activity
Child terms with annotated genes: Protein biosynthesis > translation initiation > Pre-Initiation Complex (PIC) module > eIF2 Met-tRNA binding factor activity > eIF2B GDP recycling complex > component *(eIF2B-alpha) (1); Protein biosynthesis > translation initiation > Pre-Initiation Complex (PIC) module > eIF2 Met-tRNA binding factor activity > eIF2B GDP recycling complex > component *(eIF2B-beta) (2); Protein biosynthesis > translation initiation > Pre-Initiation Complex (PIC) module > eIF2 Met-tRNA binding factor activity > eIF2B GDP recycling complex > component *(eIF2B-gamma) (1); Protein biosynthesis > translation initiation > Pre-Initiation Complex (PIC) module > eIF2 Met-tRNA binding factor activity > eIF2B GDP recycling complex > component *(eIF2B-delta) (2); Protein biosynthesis > translation initiation > Pre-Initiation Complex (PIC) module > eIF2 Met-tRNA binding factor activity > eIF2B GDP recycling complex > component *(eIF2B-epsilon) (1)
